Photosynthesis > photophosphorylation > photosystem II > photosynthetic acclimation > non-photochemical quenching (NPQ)
Saccharum spontaneum, MapMan bin assignment (PLAZA 5.0)

Identifier: 1.1.1.5.3
Parent bin: Photosynthesis > photophosphorylation > photosystem II > photosynthetic acclimation
Child terms with annotated genes: Photosynthesis > photophosphorylation > photosystem II > photosynthetic acclimation > non-photochemical quenching (NPQ) > qE/qZ-type quenching (22); Photosynthesis > photophosphorylation > photosystem II > photosynthetic acclimation > non-photochemical quenching (NPQ) > qH-type antenna quenching (11)

Photosynthesis > photophosphorylation > photosystem II > photosynthetic acclimation > non-photochemical quenching (NPQ) > qE/qZ-type quenching (22):
Sspon.01G0000550-3C Sspon.05G0025550-1B Sspon.01G0000550-4D Sspon.01G0025450-2B Sspon.01G0000550-1A Sspon.06G0024380-3D Sspon.05G0025550-1T Sspon.06G0024380-1B Sspon.05G0013040-3D Sspon.03G0002090-3D Sspon.03G0002090-1A Sspon.01G0025450-3C Sspon.01G0000550-1T Sspon.05G0025550-2C Sspon.01G0000550-2B Sspon.05G0036730-1D Sspon.05G0013040-1A Sspon.06G0024380-2C Sspon.03G0002090-2C Sspon.03G0002090-1P Sspon.05G0013040-2C Sspon.01G0025450-1A

Photosynthesis > photophosphorylation > photosystem II > photosynthetic acclimation > non-photochemical quenching (NPQ) > qH-type antenna quenching (11):
Sspon.01G0010100-1P, Sspon.05G0003190-4D, Sspon.01G0010100-1A, Sspon.05G0003190-1A, Sspon.05G0003190-2B, Sspon.01G0008400-1A, Sspon.05G0003190-3C, Sspon.01G0010100-3D, Sspon.01G0042000-2C, Sspon.01G0042000-1B, Sspon.01G0010100-2B
